UDP-N-acetyl-alpha-D-glucosamine biosynthesis in Aphanomyces astaci

Class: Nucleotide-sugar biosynthesis. Proteins placed by automatic annotation (unreviewed entries).

Sub-pathway: N-acetyl-alpha-D-glucosamine 1-phosphate from alpha-D-glucosamine 6-phosphate (route I)
Step 2 of 2: phosphoacetylglucosamine mutase (EC 5.4.2.3). Genes: B5M09_005314 (A0A3R8D6B0)
  N-acetyl-alpha-D-glucosamine 1-phosphate = N-acetyl-D-glucosamine 6-phosphate [RHEA:23804]

Not placed at a step:
Other members. Genes: B5M09_012441 (A0A425CRF2)
